MapMan bin: Protein homeostasis > ubiquitin-proteasome system > ubiquitin-fold protein deconjugation > ubiquitin deconjugation > UBP deubiquitinase activities > deubiquitinase (UBP5/8-11)
Species: Schrenkiella parvula
Database: MapMan bin assignment (PLAZA 5.0)
Identifier: 19.2.3.1.1.3
Parent bin: Protein homeostasis > ubiquitin-proteasome system > ubiquitin-fold protein deconjugation > ubiquitin deconjugation > UBP deubiquitinase activities

Genes assigned to this bin (4):
- Sp1g28150
- Sp4g23240
- Sp6g06860
- Sp6g23160
